Organism: Flavobacterium rhamnosiphilum. Proteins placed by automatic annotation (unreviewed entries).

Sub-pathway: L-tryptophan from chorismate
Step 2 of 5: anthranilate phosphoribosyltransferase (EC 2.4.2.18). Genes: trpD (E0I26_14500, A0A4R5F3T9)
  N-(5-phospho-beta-D-ribosyl)anthranilate + diphosphate = 5-phospho-alpha-D-ribose 1-diphosphate + anthranilate [RHEA:11768]
Step 3 of 5: phosphoribosylanthranilate isomerase (EC 5.3.1.24). Genes: trpF (E0I26_14490, A0A4R5F4A8)
  N-(5-phospho-beta-D-ribosyl)anthranilate = 1-(2-carboxyphenylamino)-1-deoxy-D-ribulose 5-phosphate [RHEA:21540]
Step 4 of 5: indole-3-glycerol-phosphate synthase (EC 4.1.1.48). Genes: trpC (E0I26_14495, A0A4R5F3H2)
  1-(2-carboxyphenylamino)-1-deoxy-D-ribulose 5-phosphate + H(+) = (1S,2R)-1-C-(indol-3-yl)glycerol 3-phosphate + CO2 + H2O [RHEA:23476]
Step 5 of 5: tryptophan synthase (EC 4.2.1.20). Genes: trpA (E0I26_14480, A0A4R5F3A9), trpB (E0I26_14485, A0A4R5F3T3)
  (1S,2R)-1-C-(indol-3-yl)glycerol 3-phosphate + L-serine = D-glyceraldehyde 3-phosphate + L-tryptophan + H2O [RHEA:10532]

Pathway: L-tryptophan biosynthesis (amino-acid biosynthesis) in Flavobacterium rhamnosiphilum.
